beta-Lactam resistance - Sphingomonas paucimobilis
KEGG pathway spau01501
Organism: Sphingomonas paucimobilis (Prokaryotes > Bacteria > Alphaproteobacteria > Sphingomonas)
Genes are placed on KEGG's reference pathway by orthology. The organism may not use every step.
Class: Human Diseases > Drug resistance: antimicrobial

[Interactions and regulation (reference wiring, genes placed by orthology)]
- nagZ indirectly inhibits DRN02_001200 [blaI].
- DRN02_001200 [blaI] represses expression of DRN02_012710 [penP].
- DRN02_010755 [adeS] indirectly activates DRN02_010765 [adeA] and DRN02_010770 [adeB].
- DRN02_012710 [penP] inhibits beta-Lactam antibiotics.
- beta-Lactam antibiotics inhibits DRN02_010475 [mrcA]/DRN02_012600 [mrcA]/DRN02_013085 [mrcA], mrdA, DRN02_008110 [ftsI] and the complex of DRN02_002820 [acrB] group (DRN02_002820 [acrB], DRN02_008420 [acrB], DRN02_009810 [acrB], DRN02_015305 [acrB], DRN02_010770 [adeB]) + DRN02_002815 [acrA] group (DRN02_002815 [acrA], DRN02_008415 [acrA], DRN02_009815 [acrA], DRN02_015310 [acrA], DRN02_010765 [adeA]) + DRN02_004930 [tolC] group (DRN02_004930 [tolC], DRN02_015050 [tolC], DRN02_015475 [tolC], DRN02_002825 [oprM], DRN02_004795 [oprM], DRN02_008425 [oprM], DRN02_010775 [oprM], DRN02_015205 [oprM], DRN02_015315 [oprM]).
- beta-Lactam antibiotics indirectly activates DRN02_003245 [ampG].
- beta-Lactam antibiotics activates DRN02_001205 [blaR1].
- DRN02_001205 [blaR1] inhibits DRN02_001200 [blaI].
- DRN02_003245 [ampG] indirectly activates nagZ.
- DRN02_001840 [bla2] inhibits beta-Lactam antibiotics.
- DRN02_010760 [adeR] indirectly activates DRN02_010765 [adeA] and DRN02_010770 [adeB].

[Genes]
- DRN02_003245: MFS transporter [K08218]
- nagZ (DRN02_008010): beta-N-acetylhexosaminidase [K01207; EC 3.2.1.52]
- DRN02_001205: hypothetical protein [K02172]
- DRN02_001200: transcriptional regulator [K02171]
- DRN02_012710: serine hydrolase [K17836; EC 3.5.2.6]
- DRN02_002815: efflux RND transporter periplasmic adaptor subunit [K03585]
- DRN02_008415: efflux RND transporter periplasmic adaptor subunit [K03585]
- DRN02_009815: efflux RND transporter periplasmic adaptor subunit [K03585]
- DRN02_015310: efflux RND transporter periplasmic adaptor subunit [K03585]
- DRN02_002820: multidrug efflux RND transporter permease subunit [K18138]
- DRN02_008420: multidrug efflux RND transporter permease subunit [K18138]
- DRN02_009810: efflux RND transporter permease subunit [K18138]
- DRN02_015305: efflux RND transporter permease subunit [K18138]
- DRN02_002825: efflux transporter outer membrane subunit [K18139]
- DRN02_004795: efflux transporter outer membrane subunit [K18139]
- DRN02_008425: efflux transporter outer membrane subunit [K18139]
- DRN02_010775: efflux transporter outer membrane subunit [K18139]
- DRN02_015205: efflux transporter outer membrane subunit [K18139]
- DRN02_015315: efflux transporter outer membrane subunit [K18139]
- DRN02_010755: HAMP domain-containing histidine kinase [K18143; EC 2.7.13.3]
- DRN02_010760: response regulator transcription factor [K18144]
- DRN02_010765: efflux RND transporter periplasmic adaptor subunit [K18145]
- DRN02_010770: multidrug efflux RND transporter permease subunit [K18146]
- DRN02_004930: hypothetical protein [K12340]
- DRN02_015050: hypothetical protein [K12340]
- DRN02_015475: TolC family protein [K12340]
- DRN02_010475: penicillin-binding protein [K05366; EC 2.4.99.28, 3.4.16.4]
- DRN02_012600: PBP1A family penicillin-binding protein [K05366; EC 2.4.99.28, 3.4.16.4]
- DRN02_013085: PBP1A family penicillin-binding protein [K05366; EC 2.4.99.28, 3.4.16.4]
- mrdA (DRN02_001770): penicillin-binding protein 2 [K05515; EC 3.4.16.4]
- DRN02_008110: penicillin-binding protein 2 [K03587; EC 3.4.16.4]
- DRN02_001840: MBL fold metallo-hydrolase [K17837; EC 3.5.2.6]

[Modules complete in this genome]
- beta-Lactam resistance, Bla system (M00627)
- Multidrug resistance, efflux pump AdeABC (M00649)
